Organism: Leucobacter aridicollis. Proteins placed by automatic annotation (unreviewed entries).

Other members. Genes: efp (BJ960_001654, A0A852QZQ6)

Pathway: polypeptide chain elongation (protein biosynthesis) in Leucobacter aridicollis.
